Organism: Nocardioides cavernaquae. Proteins placed by automatic annotation (unreviewed entries).

Other members. Genes: D4739_03605 (A0A3A5H3R0)

Pathway: dTDP-L-rhamnose biosynthesis (carbohydrate biosynthesis) in Nocardioides cavernaquae.
